AGORA2 Lachnospiraceae nov ERR1022289: Respiration
Organism: Lachnospiraceae nov ERR1022289
4 reactions and 7 genes.
Reactions are grouped by the subsystem they have in other AGORA2 strains.

reaction | equation | compartment | EC | gene rule | PMID
ATP synthase (four protons for one ATP) | ADP [cytoplasm] + 4 H+ [extracellular] + phosphate [cytoplasm] -> ATP [cytoplasm] + H2O [cytoplasm] + 3 H+ [cytoplasm] | several | 3.6.3.14 | unknown genes and ERR1022289.contigs.RAST.CDS.3681 and ERR1022289.contigs.RAST.CDS.3679 and ERR1022289.contigs.RAST.CDS.2560 and ERR1022289.contigs.RAST.CDS.3682 and ERR1022289.contigs.RAST.CDS.3683 and ERR1022289.contigs.RAST.CDS.3680 and unknown gene | -
NADH dehydrogenase (menaquinone-8 & 0 protons) | H+ + Menaquinone 8 + NADH -> Menaquinol 8 + NAD+ | cytoplasm | 1.6.5.3 | ERR1022289.contigs.RAST.CDS.3412 | -
NADH dehydrogenase (ubiquinone-8 ) | H+ + NADH + Ubiquinone-8 -> NAD+ + Ubiquinol-8 | cytoplasm | 1.6.5.3 | ERR1022289.contigs.RAST.CDS.3412 | -
NADH dehydrogenase (demethylmenaquinone-8 & 0 protons) | 2-Demethylmenaquinone 8 + H+ + NADH -> 2-Demethylmenaquinol 8 + NAD+ | cytoplasm | 1.6.5.3 | ERR1022289.contigs.RAST.CDS.3412 | -

Genes: ERR1022289.contigs.RAST.CDS.3681, ERR1022289.contigs.RAST.CDS.3679, ERR1022289.contigs.RAST.CDS.2560, ERR1022289.contigs.RAST.CDS.3682, ERR1022289.contigs.RAST.CDS.3683, ERR1022289.contigs.RAST.CDS.3680, ERR1022289.contigs.RAST.CDS.3412